CMP-3-deoxy-D-manno-octulosonate biosynthesis in Photobacterium swingsii

Class: Nucleotide-sugar biosynthesis. Proteins placed by automatic annotation (unreviewed entries).

Sub-pathway: CMP-3-deoxy-D-manno-octulosonate from 3-deoxy-D-manno-octulosonate and CTP
Step 1 of 1: 3-deoxy-manno-octulosonate cytidylyltransferase (EC 2.7.7.38). Genes: kdsB (C9I94_02905, A0A0J8Y3U5)
  3-deoxy-alpha-D-manno-oct-2-ulosonate + CTP = CMP-3-deoxy-beta-D-manno-octulosonate + diphosphate [RHEA:23448]
